Organism: Anthoceros agrestis
Source: MapMan bin assignment (PLAZA 5.0)

Genes assigned to this bin (1):
- AagrBONN_evm.TU.Sc2ySwM_362.2525

MapMan bin: Chromatin organisation > nucleosome remodeling > ISWI chromatin remodeling complexes > ISWI-CRA complex > component FHA
Identifier: 12.4.2.3.3
Parent bin: Chromatin organisation > nucleosome remodeling > ISWI chromatin remodeling complexes > ISWI-CRA complex
